Organism: Mycolicibacterium rutilum. Proteins placed by automatic annotation (unreviewed entries).

Member: tRNA-guanosine(34) preQ1 transglycosylase (EC 2.4.2.29). Genes: tgt (SAMN04489835_1799, A0A1H6JAV7)
  7-aminomethyl-7-carbaguanine + guanosine(34) in tRNA = 7-aminomethyl-7-carbaguanosine(34) in tRNA + guanine [RHEA:24104]

Pathway: tRNA-queuosine biosynthesis (trna modification) in Mycolicibacterium rutilum.
